# Integrated stress response (ISR) signaling pathway - Natronomonas moolapensis
KEGG pathway nmo04156
Organism: Natronomonas moolapensis (Prokaryotes > Archaea > Methanobacteriota > Natronomonas)
Genes are placed on KEGG's reference pathway by orthology. The organism may not use every step.
Class: Cellular Processes > Cell growth and death

Genes:
  tif2a (Nmlp_2351): translation initiation factor aIF-2 alpha subunit [K03237]
  tif2b1 (Nmlp_2404): translation initiation factor aIF-2 beta subunit [K03238]
  tif2b2 (Nmlp_3768): translation initiation factor aIF-2 beta subunit / probable RNA-binding protein [K03238]
  tif2c (Nmlp_1558): translation initiation factor aIF-2 gamma subunit [K03242]
  Nmlp_tRNA10: tRNA-Ile [K14230]
  Nmlp_tRNA17: tRNA-Met [K14230]
  Nmlp_tRNA21: tRNA-Met [K14230]
  Nmlp_tRNA22: tRNA-Met [K14230]
  Nmlp_2533: DnaK domain protein / protein kinase domain protein [K04043]
  dnaK (Nmlp_3588): Hsp70-type molecular chaperone DnaK [K04043]
  ths2 (Nmlp_1298): thermosome subunit 2 [K04077; EC 5.6.1.7]
  ths3 (Nmlp_3245): thermosome subunit 3 [K04077; EC 5.6.1.7]
  ths1 (Nmlp_3511): thermosome subunit 1 [K04077; EC 5.6.1.7]
